Peroxisomal fatty acid beta-oxidation in Podila verticillata NRRL 6337

Class: Lipid metabolism. Proteins placed by automatic annotation (unreviewed entries).

Member: acyl-CoA oxidase (EC 1.3.3.6). Genes: MVEG_12230 (A0A086TIW9)
  a 2,3-saturated acyl-CoA + O2 = a (2E)-enoyl-CoA + H2O2 [RHEA:38959]
